# X-linked thrombophilia due to factor IX defect

Organism: Mus musculus
Source: Rat Genome Database disease ontology annotations
Evidence codes: ISO sequence orthology

A thrombophilia characterized by normal levels of F9 antigen, but very high levels of F9 activity that has material basis in hemizygous gain of function mutation in F9 on chromosome Xq27.1.

Genes annotated directly (1):
- F9 (coagulation factor IX): ISO from CTD; ISO from OMIM; ISO from ClinVar PMID:10094553

Identifier: DOID:0111899
Synonyms: THPH8; THROMBOPHILIA, X-LINKED, DUE TO FACTOR 9 DEFECT
Parent terms: is a X-linked monogenic disease; is a thrombophilia
